Organism: Roseovarius pacificus. Proteins placed by automatic annotation (unreviewed entries).

Member: D-alanine--D-alanine ligase (EC 6.3.2.4). Genes: ddl (SAMN05444398_101587, A0A1M6XVH7)
  2 D-alanine + ATP = D-alanyl-D-alanine + ADP + phosphate + H(+) [RHEA:11224]
Member: UDP-N-acetylmuramate dehydrogenase (EC 1.3.1.98). Genes: murB (SAMN05444398_101588, A0A1M6XVL3)
  UDP-N-acetyl-alpha-D-muramate + NADP(+) = UDP-N-acetyl-3-O-(1-carboxyvinyl)-alpha-D-glucosamine + NADPH + H(+) [RHEA:12248]
Member: glutamate racemase (EC 5.1.1.3). Genes: murI (SAMN05444398_101461, A0A1M6XKN4)
  L-glutamate = D-glutamate [RHEA:12813]
Member: UDP-N-acetylmuramoyl-L-alanine--D-glutamate ligase (EC 6.3.2.9). Genes: murD (SAMN05444398_101596, A0A1M6XWP7)
  UDP-N-acetyl-alpha-D-muramoyl-L-alanine + D-glutamate + ATP = UDP-N-acetyl-alpha-D-muramoyl-L-alanyl-D-glutamate + ADP + phosphate + H(+) [RHEA:16429]
Member: UDP-N-acetylglucosamine 1-carboxyvinyltransferase (EC 2.5.1.7). Genes: murA (SAMN05444398_11722, A0A1M7IY64)
  phosphoenolpyruvate + UDP-N-acetyl-alpha-D-glucosamine = UDP-N-acetyl-3-O-(1-carboxyvinyl)-alpha-D-glucosamine + phosphate [RHEA:18681]
Member: UDP-N-acetylmuramate--L-alanine ligase (EC 6.3.2.8). Genes: murC (SAMN05444398_101591, A0A1M6XVV2)
  UDP-N-acetyl-alpha-D-muramate + L-alanine + ATP = UDP-N-acetyl-alpha-D-muramoyl-L-alanine + ADP + phosphate + H(+) [RHEA:23372]
Member: UDP-N-acetylmuramoyl-L-alanyl-D-glutamate--2,6-diaminopimelate ligase (EC 6.3.2.13). Genes: murE (SAMN05444398_101599, A0A1M6XWK5)
  UDP-N-acetyl-alpha-D-muramoyl-L-alanyl-D-glutamate + meso-2,6-diaminopimelate + ATP = UDP-N-acetyl-alpha-D-muramoyl-L-alanyl-gamma-D-glutamyl-meso-2,6-diaminopimelate + ADP + phosphate + H(+) [RHEA:23676]
Member: peptidoglycan glycosyltransferase (EC 2.4.99.28). Genes: SAMN05444398_101354 (A0A1M6XAM2), SAMN05444398_104161 (A0A1M7C9S2), mtgA (SAMN05444398_10674, A0A1M7DVQ9), mrdB (SAMN05444398_11729, A0A1M7IXA8)
  [GlcNAc-(1->4)-Mur2Ac(oyl-L-Ala-gamma-D-Glu-L-Lys-D-Ala-D-Ala)](n)-di-trans,octa-cis-undecaprenyl diphosphate + beta-D-GlcNAc-(1->4)-Mur2Ac(oyl-L-Ala-gamma-D-Glu-L-Lys-D-Ala-D-Ala)-di-trans,octa-cis-undecaprenyl diphosphate = [GlcNAc-(1->4)-Mur2Ac(oyl-L-Ala-gamma-D-Glu-L-Lys-D-Ala-D-Ala)](n+1)-di-trans,octa-cis-undecaprenyl diphosphate + di-trans,octa-cis-undecaprenyl diphosphate + H(+) [RHEA:23708]
Member: UDP-N-acetylmuramoyl-tripeptide--D-alanyl-D-alanine ligase (EC 6.3.2.10). Genes: murF (SAMN05444398_101598, A0A1M6XWT9)
  D-alanyl-D-alanine + UDP-N-acetyl-alpha-D-muramoyl-L-alanyl-gamma-D-glutamyl-meso-2,6-diaminopimelate + ATP = UDP-N-acetyl-alpha-D-muramoyl-L-alanyl-gamma-D-glutamyl-meso-2,6-diaminopimeloyl-D-alanyl-D-alanine + ADP + phosphate + H(+) [RHEA:28374]
Member: phospho-N-acetylmuramoyl-pentapeptide-transferase (EC 2.7.8.13). Genes: mraY (SAMN05444398_101597, A0A1M6XWL6)
  UDP-N-acetyl-alpha-D-muramoyl-L-alanyl-gamma-D-glutamyl-meso-2,6-diaminopimeloyl-D-alanyl-D-alanine + di-trans,octa-cis-undecaprenyl phosphate = di-trans,octa-cis-undecaprenyl diphospho-N-acetyl-alpha-D-muramoyl-L-alanyl-D-glutamyl-meso-2,6-diaminopimeloyl-D-alanyl-D-alanine + UMP [RHEA:28386]
Member: undecaprenyldiphospho-muramoylpentapeptide beta-N-acetylglucosaminyltransferase (EC 2.4.1.227). Genes: murG (SAMN05444398_101592, A0A1M6XVX8)
  di-trans,octa-cis-undecaprenyl diphospho-N-acetyl-alpha-D-muramoyl-L-alanyl-D-glutamyl-meso-2,6-diaminopimeloyl-D-alanyl-D-alanine + UDP-N-acetyl-alpha-D-glucosamine = di-trans,octa-cis-undecaprenyl diphospho-[N-acetyl-alpha-D-glucosaminyl-(1->4)]-N-acetyl-alpha-D-muramoyl-L-alanyl-D-glutamyl-meso-2,6-diaminopimeloyl-D-alanyl-D-alanine + UDP + H(+) [RHEA:31227]
Other members. Genes: SAMN05444398_10198 (A0A1M6WPJ7), SAMN05444398_101977 (A0A1M6YPU9), SAMN05444398_104122 (A0A1M7C5V8), SAMN05444398_106127 (A0A1M7DZZ7), SAMN05444398_106129 (A0A1M7E082), SAMN05444398_108142 (A0A1M7FAS4), murJ (SAMN05444398_11046, A0A1M7G7F9), SAMN05444398_11052 (A0A1M7G8A7), SAMN05444398_11926 (A0A1M7JBT1)

Pathway: peptidoglycan biosynthesis (cell wall biogenesis) in Roseovarius pacificus.
